DTDP-L-rhamnose biosynthesis in Mycobacterium talmoniae

Class: Carbohydrate biosynthesis. Proteins placed by automatic annotation (unreviewed entries).

Member: dTDP-4-dehydrorhamnose 3,5-epimerase (EC 5.1.3.13). Genes: BKN37_18665 (A0A1S1NIX1)
  dTDP-4-dehydro-6-deoxy-alpha-D-glucose = dTDP-4-dehydro-beta-L-rhamnose [RHEA:16969]
Other members. Genes: BKN37_16185 (A0A1S1NGW8)
